Calvin cycle

Organism: Oryza rufipogon
Source: Plant Reactome R-ORU-1119519; GO: reductive pentose-phosphate cycle (GO:0019253)

Inferred computationally, by protein orthology, from the curated rice pathway; names of forms and residue numbers follow that pathway's proteins.

Part of: Carbohydrate metabolism

Steps (the source gives no order; links and order are inferred where one step's product is used by another):

1. Sedoheptulose-bisphosphatase
Reaction: H2O + D-sedoheptulose-1,7-bisphosphate => Pi + D-sedoheptulose-7-phosphate
Takes place in: plastid stroma
Catalyst: ORUFI04G05810, sedoheptulose-bisphosphatase activity (EC 3.1.3.37)
Where:
  D-sedoheptulose-1,7-bisphosphate = sedoheptulose 1,7-bisphosphate(4-)
  D-sedoheptulose-7-phosphate = sedoheptulose 7-phosphate(2-)
Next: step 2

2. Transketolase
Reaction: D-glyceraldehyde-3-phosphate + D-sedoheptulose-7-phosphate => D-ribose-5-phosphate + D-xylulose-5-phosphate
Takes place in: plastid stroma
Catalyst: ORUFI06G02110, transketolase activity (EC 2.2.1.1)
Where:
  D-glyceraldehyde-3-phosphate = glyceraldehyde 3-phosphate
  D-ribose-5-phosphate = aldehydo-D-ribose 5-phosphate
Next: step 12, step 3

3. Ribose 5-phosphate epimerase
Reaction: D-ribose-5-phosphate => D-ribulose-5-phosphate
Takes place in: plastid stroma
Catalyst: Ribose-5-phosphate isomerase, ribose-5-phosphate isomerase activity (EC 5.3.1.6)
Where:
  Ribose-5-phosphate isomerase = any of ORUFI03G37760, ORUFI07G04680, ORUFI04G08110
Next: step 4

4. Phosphoribulokinase
Reaction: D-ribulose-5-phosphate + ATP => D-ribulose-1,5-bisphosphate + ADP
Takes place in: plastid stroma
Catalyst: ORUFI02G30530, phosphoribulokinase activity (EC 2.7.1.19)
Where:
  D-ribulose-1,5-bisphosphate = D-ribose 1,5-bisphosphate
Next: step 5

5. Ribulose-bisphosphate carboxylase
Reaction: D-ribulose-1,5-bisphosphate + CO2 + H2O => 3PG + H+
Takes place in: plastid stroma
Catalyst: ribulose bisphosphate carboxylase, ribulose-bisphosphate carboxylase activity (EC 4.1.1.39)
Where:
  3PG = 3-phosphonato-D-glycerate(3-)
  ribulose bisphosphate carboxylase = any of RBCS
Next: step 6

6. 1,3-bisphospho-D-glycerate + ADP <=> 3-phosphoglycerate + ATP
Reaction: 3PG + ATP => ADP + 1,3-Bisphospho-D-glycerate
Takes place in: plastid stroma
Catalyst: phosphoglycerate kinase, phosphoglycerate kinase activity (EC 2.7.2.3)
Where:
  1,3-Bisphospho-D-glycerate = 3-phosphonato-D-glyceroyl phosphate(4-)
  phosphoglycerate kinase = any of ORUFI01G37340, ORUFI02G05390, ORUFI06G25920
Follows, from another pathway: D-glyceraldehyde 3-phosphate + NAD+ + orthophosphate <=> 1,3-bisphospho-D-glycerate + NADH + H+ [cytosol] (in Cytosolic glycolysis)
Next: step 7

7. Glyceraldehyde-3-phosphate dehydrogenase (NAD(P)) (phosphorylating)
Reaction: 1,3-Bisphospho-D-glycerate + NAD(P)H => D-glyceraldehyde-3-phosphate + NAD(P)+ + Pi
Takes place in: plastid stroma
Catalyst: ORUFI04G16280, glyceraldehyde-3-phosphate dehydrogenase (phosphorylating, [NAD(P)+] ) activity (EC 1.2.1.59)
Where:
  NAD(P)H = any of NADH, NADPH
  NAD(P)+ = any of NAD+, NADP+
Follows, from another pathway: 1,3-bisphospho-D-glycerate + ADP <=> 3-phosphoglycerate + ATP [cytosol] (in Cytosolic glycolysis)
Next: step 2, step 8, step 9, step 11

8. D-glyceraldehyde 3-phosphate <=> dihydroxyacetone phosphate
Reaction: D-glyceraldehyde-3-phosphate => DHAP
Takes place in: plastid stroma
Catalyst: Triosephosphate isomerase, triose-phosphate isomerase activity (EC 5.3.1.1)
Where:
  DHAP = glycerone phosphate(2-)
  Triosephosphate isomerase = any of ORUFI09G19090, ORUFI01G40140
Follows, from another pathway: Fructose 1,6-bisphosphate <=> dihydroxyacetone phosphate + glyceraldehyde 3-phosphate [cytosol] (in Cytosolic glycolysis)
Next: step 9

9. Fructose 1,6-bisphosphate <=> dihydroxyacetone phosphate + glyceraldehyde 3-phosphate
Reaction: DHAP + D-glyceraldehyde-3-phosphate => D-Fructose 1,6-bisphosphate
Takes place in: plastid stroma
Catalyst: fructose-bisphospate aldolase, fructose-bisphosphate aldolase activity (EC 4.1.2.13)
Where:
  D-Fructose 1,6-bisphosphate = beta-D-fructofuranose 1,6-bisphosphate(4-)
  fructose-bisphospate aldolase = any of ORUFI06G10350, ORUFI01G01240, ORUFI06G22070, ORUFI01G44330, ORUFI05G16970, ORUFI08G01490, ORUFI10G03620
Follows, from another pathway: D-glyceraldehyde 3-phosphate + NAD+ + orthophosphate <=> 1,3-bisphospho-D-glycerate + NADH + H+ [cytosol] (in Cytosolic glycolysis)
Next: step 10

10. Fructose-bisphosphatase
Reaction: D-Fructose 1,6-bisphosphate + H2O => Fru(6)P + Pi
Takes place in: plastid stroma
Catalyst: ORUFI06G25650, fructose 1,6-bisphosphate 1-phosphatase activity (EC 3.1.3.11)
Where:
  Fru(6)P = D-fructofuranose 6-phosphate(2-)
Follows, from another pathway: Fructose 1,6-bisphosphate <=> dihydroxyacetone phosphate + glyceraldehyde 3-phosphate [cytosol] (in Cytosolic glycolysis)
Next: step 11

11. Transketolase
Reaction: Fru(6)P + D-glyceraldehyde-3-phosphate => D-xylulose-5-phosphate + D-erythrose-4-phosphate
Takes place in: plastid stroma
Catalyst: ORUFI06G02110, transketolase activity (EC 2.2.1.1)
Next: step 12

12. ribulose phosphate 3-epimerase
Reaction: D-xylulose-5-phosphate => D-ribulose-5-phosphate
Takes place in: plastid stroma
Catalyst: ribulose-phosphate 3-epimerase, D-ribulose-phosphate 3-epimerase activity (EC 5.1.3.1)
Where:
  ribulose-phosphate 3-epimerase = any of ORUFI09G16910, ORUFI03G04930
Next: step 4

Participating genes (23): ORUFI01G01240, ORUFI01G37340, ORUFI01G40140, ORUFI01G44330, ORUFI02G05390, ORUFI02G30530, ORUFI03G04930, ORUFI03G37760, ORUFI04G05810, ORUFI04G08110, ORUFI04G16280, ORUFI05G16970, ORUFI06G02110, ORUFI06G10350, ORUFI06G22070, ORUFI06G25650, ORUFI06G25920, ORUFI07G04680, ORUFI08G01490, ORUFI09G16910, ORUFI09G19090, ORUFI10G03620, RBCS